developmental and epileptic encephalopathy 104
Mus musculus, Rat Genome Database disease ontology annotations

A developmental and epileptic encephalopathy characterized by developmental delay in the first few months of life and drug-resistant focal and generalized tonic-clonic seizures that has material basis in heterozygous mutation in the ATP6V0A1 on chromosome 17q21.

Identifier: DOID:0070390
Synonyms: DEE104; early infantile epileptic encephalopathy 104
Parent terms: is a autosomal dominant disease; is a developmental and epileptic encephalopathy
Evidence codes: ISO sequence orthology

Genes annotated directly (1):
- Atp6v0a1 (ATPase, H+ transporting, lysosomal V0 subunit A1): ISO from OMIM; ISO from ClinVar PMID:21832060
